Organism: Mus musculus (translated from human by orthology)

Regulation collected from pathway and interaction resources:
- Carm1 (Histone-arginine methyltransferase CARM1) inhibits [this gene product] [SIGNOR; PMID 27840030]
- E2f4 (Transcription factor E2F4) regulates transcription of [this gene product] [HTRIdb; PMID 17531812]
- Acetylation at Arg230 by Carm1 [SIGNOR; PMID 27840030]
- Binding partners, no direction known: [this gene product] [HINT, HPRD; PMID 34547241, 35036692, 2775751]; Mpp3 [HPRD, SPIKE; PMID 16169070]

Target: Mdh1
Identifier: P14152
Protein name: Malate dehydrogenase, cytoplasmic